Organism: Hordeum vulgare
Source: MapMan bin assignment (PLAZA 5.0)

Genes assigned to this bin (1):
- Horvu_MOREX_7H01G670300

MapMan bin: RNA processing > pre-mRNA splicing > U2-type-intron-specific major spliceosome > U5 small nuclear ribonucleoprotein particle (snRNP) > protein factor (snRNP40/U5-40kDa)
Identifier: 16.2.1.4.3
Parent bin: RNA processing > pre-mRNA splicing > U2-type-intron-specific major spliceosome > U5 small nuclear ribonucleoprotein particle (snRNP)
